Pentose phosphate pathway in Desulfobulbus propionicus DSM 2032
Subsystem of KBase model GCF_000186885.1, a genome-scale metabolic model of Desulfobulbus propionicus DSM 2032. It holds 7 reactions and 8 genes.
The model file names no subsystems; reactions are grouped by the subsystem or pathway that their identifiers have in BiGG, VMH, KEGG or MetaCyc, so a group may be only a fragment of its pathway.

1. sedoheptulose-7-phosphate:D-glyceraldehyde-3-phosphate glyceronetransferase, EC 2.2.1.2
   Glyceraldehyde3-phosphate + Sedoheptulose7-phosphate <-> D-fructose-6-phosphate + D-Erythrose4-phosphate  (cytosol)
   Genes: DESPR_RS02575

2. 6-Phospho-D-gluconate:NADP+ 2-oxidoreductase (decarboxylating), EC 1.1.1.351, 1.1.1.44
   NADP + 6-Phospho-D-gluconate -> NADPH + CO2 + D-Ribulose5-phosphate  (cytosol)
   Genes: DESPR_RS10730

3. D-ribose-5-phosphate aldose-ketose-isomerase, EC 5.3.1.6
   ribose-5-phosphate <-> D-Ribulose5-phosphate  (cytosol)
   Genes: DESPR_RS09995

4. D-Ribulose-5-phosphate 3-epimerase, EC 5.1.3.1
   D-Ribulose5-phosphate <-> D-Xylulose5-phosphate  (cytosol)
   Genes: DESPR_RS14740

5. Sedoheptulose-7-phosphate:D-glyceraldehyde-3-phosphate glycolaldehyde transferase, EC 2.2.1.1
   Glyceraldehyde3-phosphate + Sedoheptulose7-phosphate <-> ribose-5-phosphate + D-Xylulose5-phosphate  (cytosol)
   Genes: DESPR_RS16170

6. ATP:D-ribose-5-phosphate diphosphotransferase, EC 2.7.6.1
   ATP + ribose-5-phosphate <-> AMP + H+ + PRPP  (cytosol)
   Genes: DESPR_RS04500 and DESPR_RS12435

7. beta-D-Glucose-6-phosphate:NADP+ 1-oxoreductase, EC 1.1.1.49
   NADP + beta-D-Glucose 6-phosphate <-> NADPH + H+ + 6-phospho-D-glucono-1-5-lactone  (cytosol)
   Genes: DESPR_RS10725